Purine salvage in Candidatus Blochmannia pennsylvanicus BPEN

Genome GCF_000011745.1 (Gammaproteobacteria); 1 of 5 orthologous groups present.

- Apt, Adenine/guanine phosphoribosyltransferases (COG0503; EC 2.4.2.7): BPEN_RS01515 (WP_011282846.1, 184 aa)
  AMP + diphosphate = 5-phospho-alpha-D-ribose 1-diphosphate + adenine
Not found in this genome: DeoD (COG0813), XapA (COG0005), HptA (COG0634), Hpt1 (COG2236)
